Polyprenyl Metabolism in Saccharomonospora paurometabolica YIM 90007
Subsystem of EMBL GEMs Saccharomonospora paurometabolica YIM 90007, a genome-scale metabolic model of Saccharomonospora paurometabolica YIM 90007. It holds 5 reactions and 2 genes.
The model file names no subsystems; reactions are grouped by the subsystem or pathway that their identifiers have in BiGG, VMH, KEGG or MetaCyc, so a group may be only a fragment of its pathway.

- Farnesyl diphosphate + 7 Isopentenyl diphosphate -> 7 Diphosphate + (E,E,E,E,E,E,E,Z,Z) Decaprenyl diphosphate in the cytosol. DCPDPS, no gene assigned.
- Isopentenyl diphosphate + (E,E,E,E,E,E,E,Z,Z) Decaprenyl diphosphate -> Diphosphate + Undecaprenyl diphosphate in the cytosol. UDPDPS2, encoded by WP_007026140.1.
- Farnesyl diphosphate + 7 Isopentenyl diphosphate -> 7 Diphosphate + All trans Decaprenyl diphosphate in the cytosol. Decaprenyl synthase (EC 2.5.1.91), no gene assigned.
- Isopentenyl diphosphate + All trans Decaprenyl diphosphate -> Diphosphate + Undecaprenyl diphosphate in the cytosol. Undecaprenyl-diphosphate synthase, encoded by WP_007026140.1.
- 2-C-methyl-D-erythritol 2,4-cyclodiphosphate + H+ -> 1-hydroxy-2-methyl-2-(E)-butenyl 4-diphosphate + H2O in the cytosol. 2C-methyl-D-erythritol 2,4 cyclodiphosphate dehydratase, encoded by WP_007024097.1.